One subsystem of Aeromonas_bestiarum_S27_bc27_testmultiplegenomes (TheMEMOLab/SalmonMicrobialGenomeAtlas_SMGA), a genome-scale metabolic model of Aeromonas bestiarum: 10 reactions and 11 genes.

1. Acetyl Coenzyme A C-Acetyltransferase, EC 2.3.1.9
   2 Acetyl-CoA <-> Acetoacetyl-CoA + Coenzyme A  (cytosol)
   Genes: Aeromonas_bestiarum_S27_bc27__testmultiplegenomes.RAST.CDS.665 or (Aeromonas_bestiarum_S27_bc27__testmultiplegenomes.RAST.CDS.562 or Aeromonas_bestiarum_S27_bc27__testmultiplegenomes.RAST.CDS.3203 or Aeromonas_bestiarum_S27_bc27__testmultiplegenomes.RAST.CDS.665) or Aeromonas_bestiarum_S27_bc27__testmultiplegenomes.RAST.CDS.698

2. anthranilate synthase, EC 4.1.3.27
   chorismate + L-glutamine -> anthranilate + L-glutamate + proton + Pyruvate  (cytosol)
   Genes: Aeromonas_bestiarum_S27_bc27__testmultiplegenomes.RAST.CDS.1516 and Aeromonas_bestiarum_S27_bc27__testmultiplegenomes.RAST.CDS.1517

3. anthranilate phosphoribosyltransferase, EC 2.4.2.18
   anthranilate + 5-Phospho-alpha-D-ribose 1-diphosphate -> Diphosphate + N-(5-Phospho-D-ribosyl)anthranilate  (cytosol)
   Genes: Aeromonas_bestiarum_S27_bc27__testmultiplegenomes.RAST.CDS.1518

4. phosphoribosylanthranilate isomerase, EC 5.3.1.24
   N-(5-Phospho-D-ribosyl)anthranilate <-> 1-(2-Carboxyphenylamino)-1-deoxy-D-ribulose 5-phosphate  (cytosol)
   Genes: Aeromonas_bestiarum_S27_bc27__testmultiplegenomes.RAST.CDS.1519

5. indole-3-glycerol-phosphate synthase, EC 4.1.1.48
   1-(2-Carboxyphenylamino)-1-deoxy-D-ribulose 5-phosphate + proton -> C-(3-Indolyl)-glycerol 3-phosphate + Carbon dioxide + Water  (cytosol)
   Genes: Aeromonas_bestiarum_S27_bc27__testmultiplegenomes.RAST.CDS.1519

6. tryptophan synthase (indoleglycerol phosphate), EC 4.2.1.20
   C-(3-Indolyl)-glycerol 3-phosphate + L-serine -> Glyceraldehyde 3-phosphate + Water + L-tryptophan  (cytosol)
   Genes: Aeromonas_bestiarum_S27_bc27__testmultiplegenomes.RAST.CDS.1521 and Aeromonas_bestiarum_S27_bc27__testmultiplegenomes.RAST.CDS.1520

7. (1S,2R)-1-C-(indol-3-yl)glycerol 3-phosphate
   C-(3-Indolyl)-glycerol 3-phosphate <-> Glyceraldehyde 3-phosphate + Indole  (cytosol)
   Genes: Aeromonas_bestiarum_S27_bc27__testmultiplegenomes.RAST.CDS.1520 and Aeromonas_bestiarum_S27_bc27__testmultiplegenomes.RAST.CDS.1521

8. tryptophan synthase (indole), EC 4.2.1.122, 4.2.1.20
   Indole + L-serine -> Water + L-tryptophan  (cytosol)
   Genes: Aeromonas_bestiarum_S27_bc27__testmultiplegenomes.RAST.CDS.1521 and Aeromonas_bestiarum_S27_bc27__testmultiplegenomes.RAST.CDS.1520

9. Tryptophanase (L-tryptophan) irreversible
   Water + L-tryptophan -> Indole + Ammonium + Pyruvate  (cytosol)
   Genes: Aeromonas_bestiarum_S27_bc27__testmultiplegenomes.RAST.CDS.451

10. anthranilate synthase 2, EC 4.1.3.27
   chorismate + Ammonium -> anthranilate + Water + proton + Pyruvate  (cytosol)
   Genes: Aeromonas_bestiarum_S27_bc27__testmultiplegenomes.RAST.CDS.1517 and Aeromonas_bestiarum_S27_bc27__testmultiplegenomes.RAST.CDS.1516

Subsystem: Tryptophan metabolism